Ether lipid metabolism - Salvia hispanica (chia)
KEGG pathway shis00565
Organism: Salvia hispanica (chia) (Eukaryotes > Plants > Eudicots > Mint family)
The steps and any description are KEGG's general ones. This genome's genes are matched to them by orthology.
Class: Metabolism > Lipid metabolism

[Reactions]
  O-1-Alk-1-enyl-2-acyl-sn-glycero-3-phosphoethanolamine => 1-(1-Alkenyl)-sn-glycero-3-phosphoethanolamine. O-1-Alk-1-enyl-2-acyl-sn-glycero-3-phosphoethanolamine + H2O <=> 1-(1-Alkenyl)-sn-glycero-3-phosphoethanolamine + Carboxylate (R07379, EC 3.1.1.4). Catalysed by secretory phospholipase A2: 125216733, 125212259; TAG lipase / steryl ester hydrolase / phospholipase A2 / LPA acyltransferase: SDP1 (125189115), 125190680.
  O-1-Alk-1-enyl-2-acyl-sn-glycero-3-phosphoethanolamine => 1-Alkenyl-2-acylglycerol. O-1-Alk-1-enyl-2-acyl-sn-glycero-3-phosphoethanolamine + H2O <=> 1-Alkenyl-2-acylglycerol + Ethanolamine phosphate (R07381, EC 3.1.4.3). Catalysed by phospholipase C: 125186867, NPC2 (125188758), NPC1 (125200788), 125202083, 125202640, 125223990.
  O-1-Alk-1-enyl-2-acyl-sn-glycero-3-phosphoethanolamine <=> 1-Alkenyl-2-acylglycerol. O-1-Alk-1-enyl-2-acyl-sn-glycero-3-phosphoethanolamine + CMP <=> 1-Alkenyl-2-acylglycerol + CDP-ethanolamine (R07384, EC 2.7.8.1). Catalysed by ethanolaminephosphotransferase: AAPT2 (125205505).
  O-1-Alk-1-enyl-2-acyl-sn-glycero-3-phosphoethanolamine => 2-Acyl-1-(1-alkenyl)-sn-glycero-3-phosphate. O-1-Alk-1-enyl-2-acyl-sn-glycero-3-phosphoethanolamine + H2O <=> 2-Acyl-1-(1-alkenyl)-sn-glycero-3-phosphate + Ethanolamine (R07385, EC 3.1.4.4). Catalysed by phospholipase D1/2: 125190260, 125188332, 125188639, 125204792, 125205600, 125205624, PLDP1 (125205998), 125193212, PLDEPSILON (125207579), 125195702, 125196456, 125211664, 125221481, 125203624, 125215100, 125223088, 125224061; phospholipase D3/4: 125212979.
  1-Organyl-2-lyso-sn-glycero-3-phosphocholine => 2-Acetyl-1-alkyl-sn-glycero-3-phosphocholine. Acetyl-CoA + 1-Organyl-2-lyso-sn-glycero-3-phosphocholine <=> CoA + 2-Acetyl-1-alkyl-sn-glycero-3-phosphocholine (R03437, EC 2.3.1.67). Catalysed by lysophosphatidylcholine acyltransferase / lyso-PAF acetyltransferase: 125195695, 125201094, 125222801, 125223919; lysophospholipid acyltransferase: 125192484, 125212344.
  1-Organyl-2-lyso-sn-glycero-3-phosphocholine => 1-Radyl-2-acyl-sn-glycero-3-phosphocholine. Acyl-CoA + 1-Organyl-2-lyso-sn-glycero-3-phosphocholine <=> CoA + 1-Radyl-2-acyl-sn-glycero-3-phosphocholine (R03438, EC 2.3.1.23). Catalysed by lysophosphatidylcholine acyltransferase / lyso-PAF acetyltransferase: 125195695, 125201094, 125222801, 125223919.
  1-Radyl-2-acyl-sn-glycero-3-phosphocholine => 1-Organyl-2-lyso-sn-glycero-3-phosphocholine. 1-Radyl-2-acyl-sn-glycero-3-phosphocholine + H2O <=> 1-Organyl-2-lyso-sn-glycero-3-phosphocholine + Carboxylate (R07387, EC 3.1.1.4). Catalysed by secretory phospholipase A2: 125216733, 125212259; TAG lipase / steryl ester hydrolase / phospholipase A2 / LPA acyltransferase: SDP1, 125190680.
  1-Alkyl-2-acylglycerol => 1-Alkyl-2-acylglycerophosphoethanolamine. CDP-ethanolamine + 1-Alkyl-2-acylglycerol <=> CMP + 1-Alkyl-2-acylglycerophosphoethanolamine (R06364, EC 2.7.8.1). Catalysed by ethanolaminephosphotransferase: AAPT2.
